Pantothenate and CoA biosynthesis - Fodinisporobacter ferrooxydans
KEGG pathway ffe00770
Organism: Fodinisporobacter ferrooxydans (Prokaryotes > Bacteria > Bacilli > Fodinisporobacter)
Derived from the reference map by orthology, which does not show that the pathway is active here.
Only part of this genome's gene assignments is listed here.
Class: Metabolism > Metabolism of cofactors and vitamins

[Coenzyme A biosynthesis, pantothenate => CoA (module M00120, complete in this genome)]
(1) Pantothenate => D-4'-Phosphopantothenate. ATP + Pantothenate <=> ADP + D-4'-Phosphopantothenate (R03018, EC 2.7.1.33). Catalysed by type I pantothenate kinase: coaA (LSG31_07360).
(2) D-4'-Phosphopantothenate => (R)-4'-Phosphopantothenoyl-L-cysteine. CTP + D-4'-Phosphopantothenate + L-Cysteine <=> CMP + Diphosphate + (R)-4'-Phosphopantothenoyl-L-cysteine (R04231, EC 6.3.2.5). Catalysed by phosphopantothenoylcysteine decarboxylase / phosphopantothenate---cysteine ligase: coaBC (LSG31_14905).
(3) (R)-4'-Phosphopantothenoyl-L-cysteine => Pantetheine 4'-phosphate. (R)-4'-Phosphopantothenoyl-L-cysteine <=> Pantetheine 4'-phosphate + CO2 (R03269, EC 4.1.1.36). Catalysed by phosphopantothenoylcysteine decarboxylase / phosphopantothenate---cysteine ligase: coaBC.
(4) Pantetheine 4'-phosphate <=> Dephospho-CoA. ATP + Pantetheine 4'-phosphate <=> Diphosphate + Dephospho-CoA (R03035, EC 2.7.7.3). Catalysed by pantetheine-phosphate adenylyltransferase: coaD (LSG31_15005).
(5) Dephospho-CoA => CoA. ATP + Dephospho-CoA <=> ADP + CoA (R00130, EC 2.7.1.24). Catalysed by dephospho-CoA kinase: coaE (LSG31_11170).

[Pantothenate biosynthesis, valine/L-aspartate => pantothenate (module M00119, complete in this genome)]
(1) L-Valine <=> 3-Methyl-2-oxobutanoic acid. L-Valine + 2-Oxoglutarate <=> 3-Methyl-2-oxobutanoic acid + L-Glutamate (R01214, EC 2.6.1.42). Catalysed by branched-chain amino acid aminotransferase: LSG31_07090.
(2) 3-Methyl-2-oxobutanoic acid => 2-Dehydropantoate. 5,10-Methylenetetrahydrofolate + 3-Methyl-2-oxobutanoic acid + H2O <=> Tetrahydrofolate + 2-Dehydropantoate (R01226, EC 2.1.2.11). Catalysed by 3-methyl-2-oxobutanoate hydroxymethyltransferase: panB (LSG31_17680).
(3) 2-Dehydropantoate <=> (R)-Pantoate. Reaction R02472.
(4) New starting compound: L-Aspartate => beta-Alanine. Reaction R00489.
(5) (R)-Pantoate + beta-Alanine => Pantothenate. ATP + (R)-Pantoate + beta-Alanine <=> AMP + Diphosphate + Pantothenate (R02473, EC 6.3.2.1). Catalysed by pantoate--beta-alanine ligase: panC (LSG31_17675).

[Further reactions]
3-Aminopropanal => beta-Alanine. 3-Aminopropanal + NAD+ + H2O <=> beta-Alanine + NADH + H+ (R00904, EC 1.2.1.3). Catalysed by aldehyde dehydrogenase (NAD+): LSG31_05640.
CoA + Apo-[acyl-carrier protein] => Acyl-carrier protein + Adenosine 3',5'-bisphosphate. CoA + Apo-[acyl-carrier protein] <=> Adenosine 3',5'-bisphosphate + Acyl-carrier protein (R01625, EC 2.7.8.7). Catalysed by holo-[acyl-carrier protein] synthase: acpS (LSG31_07970).
Pyruvate => (S)-2-Acetolactate. (S)-2-Acetolactate + CO2 <=> 2 Pyruvate (R00226, EC 2.2.1.6). Catalysed by acetolactate synthase I/II/III large subunit: LSG31_02460, ilvB (LSG31_11365); acetolactate synthase I/III small subunit: ilvN (LSG31_11370).
Pantetheine => Pantetheine 4'-phosphate. ATP + Pantetheine <=> ADP + Pantetheine 4'-phosphate (R02971, EC 2.7.1.33). Catalysed by type I pantothenate kinase: coaA.
N-((R)-Pantothenoyl)-L-cysteine => (R)-4'-Phosphopantothenoyl-L-cysteine. ATP + N-((R)-Pantothenoyl)-L-cysteine <=> ADP + (R)-4'-Phosphopantothenoyl-L-cysteine (R04391, EC 2.7.1.33). Catalysed by type I pantothenate kinase: coaA.

[Modules complete in this genome]
Valine/isoleucine biosynthesis, pyruvate => valine / 2-oxobutanoate => isoleucine (M00019)
Pantothenate biosynthesis, valine/L-aspartate => pantothenate (M00119)
Coenzyme A biosynthesis, pantothenate => CoA (M00120)
